DNA damage response > homologous recombination repair (HR) > BRCC regulatory holo-complex > BRCA1-A deubiquitination complex > protease component BRCC36
Physcomitrium patens, MapMan bin assignment (MapMan store resource 542)

Identifier: 14.3.1.2.1
Parent bin: DNA damage response > homologous recombination repair (HR) > BRCC regulatory holo-complex > BRCA1-A deubiquitination complex

Genes assigned to this bin (3):
- pp3c25_2940v3.1
- pp3c27_4740v3.1
- pp3c6_24500v3.1
